CTP biosynthesis via de novo pathway in Spiroplasma mirum ATCC 29335

Class: Pyrimidine metabolism. Proteins placed by automatic annotation (unreviewed entries).

Sub-pathway: UDP from UMP (UMPK route)
Step 1 of 1: UMP kinase (EC 2.7.4.22). Genes: pyrH (P344_04970, W0GQ67)
  UMP + ATP = UDP + ADP [RHEA:24400]

Sub-pathway: CTP from UDP
Step 2 of 2: CTP synthase (glutamine hydrolyzing) (EC 6.3.4.2). Genes: pyrG (P344_01350, W0GKA8)
  UTP + L-glutamine + ATP + H2O = CTP + L-glutamate + ADP + phosphate + 2 H(+) [RHEA:26426]
  L-glutamine + H2O = L-glutamate + NH4(+) [RHEA:15889]
  UTP + NH4(+) + ATP = CTP + ADP + phosphate + 2 H(+) [RHEA:16597]
